Organism: Tripterygium wilfordii
Source: MapMan bin assignment (PLAZA 5.0)

Genes assigned to this bin (2):
- TWI14G1126
- TWI23G1275

MapMan bin: Cell cycle organisation > mitosis and meiosis > chromosome segregation > prospindle assembly factor (TPX2)
Identifier: 13.3.2.1
Parent bin: Cell cycle organisation > mitosis and meiosis > chromosome segregation
